L-lysine biosynthesis via DAP pathway in Acidihalobacter prosperus

Class: Amino-acid biosynthesis. Proteins placed by automatic annotation (unreviewed entries).

Sub-pathway: (S)-tetrahydrodipicolinate from L-aspartate
Step 1 of 4: aspartate kinase (EC 2.7.2.4). Genes: Thpro_021208 (A0A1A6C6H1)
  L-aspartate + ATP = 4-phospho-L-aspartate + ADP [RHEA:23776]
Step 2 of 4: aspartate-semialdehyde dehydrogenase (EC 1.2.1.11). Genes: asd (Thpro_023154, A0A1A6C2X2)
  L-aspartate 4-semialdehyde + phosphate + NADP(+) = 4-phospho-L-aspartate + NADPH + H(+) [RHEA:24284]
Step 3 of 4: 4-hydroxy-tetrahydrodipicolinate synthase (EC 4.3.3.7). Genes: dapA (Thpro_020970, A0A1A6C5W1)
  L-aspartate 4-semialdehyde + pyruvate = (2S,4S)-4-hydroxy-2,3,4,5-tetrahydrodipicolinate + H2O + H(+) [RHEA:34171]
Step 4 of 4: 4-hydroxy-tetrahydrodipicolinate reductase (EC 1.17.1.8). Genes: dapB (Thpro_020049, A0A1A6C6Z5)
  (S)-2,3,4,5-tetrahydrodipicolinate + NAD(+) + H2O = (2S,4S)-4-hydroxy-2,3,4,5-tetrahydrodipicolinate + NADH + H(+) [RHEA:35323]
  (S)-2,3,4,5-tetrahydrodipicolinate + NADP(+) + H2O = (2S,4S)-4-hydroxy-2,3,4,5-tetrahydrodipicolinate + NADPH + H(+) [RHEA:35331]

Sub-pathway: LL-2,6-diaminopimelate from (S)-tetrahydrodipicolinate (succinylase route)
Step 1 of 3: 2,3,4,5-tetrahydropyridine-2,6-dicarboxylate N-succinyltransferase (EC 2.3.1.117). Genes: dapD (Thpro_020766, A0A1A6C921)
  (S)-2,3,4,5-tetrahydrodipicolinate + succinyl-CoA + H2O = (S)-2-succinylamino-6-oxoheptanedioate + CoA [RHEA:17325]
Step 3 of 3: succinyl-diaminopimelate desuccinylase (EC 3.5.1.18). Genes: dapE (Thpro_020769, A0A1A6C915)
  N-succinyl-(2S,6S)-2,6-diaminopimelate + H2O = (2S,6S)-2,6-diaminopimelate + succinate [RHEA:22608]

Sub-pathway: DL-2,6-diaminopimelate from LL-2,6-diaminopimelate
Step 1 of 1: diaminopimelate epimerase (EC 5.1.1.7). Genes: dapF (Thpro_022642, A0A1A6C1F0)
  (2S,6S)-2,6-diaminopimelate = meso-2,6-diaminopimelate [RHEA:15393]

Sub-pathway: L-lysine from DL-2,6-diaminopimelate
Step 1 of 1: diaminopimelate decarboxylase (EC 4.1.1.20). Genes: lysA (Thpro_022645, A0A1A6C1H4)
  meso-2,6-diaminopimelate + H(+) = L-lysine + CO2 [RHEA:15101]
